Organism: Cercopithifilaria johnstoni. Proteins placed by automatic annotation (unreviewed entries).

Other members. Genes: CJOHNSTONI_LOCUS6805 (A0A8J2M7C7)

Pathway: protein lipoylation via exogenous pathway (protein modification) in Cercopithifilaria johnstoni.
